MapMan bin: Cell wall organisation > lignin > monolignol conjugation and polymerization
Species: Saccharum spontaneum
Database: MapMan bin assignment (PLAZA 5.0)
Identifier: 21.6.2
Parent bin: Cell wall organisation > lignin
Child terms with annotated genes: Cell wall organisation > lignin > monolignol conjugation and polymerization > p-coumaroyl-CoA:monolignol transferase (PMT) (5); Cell wall organisation > lignin > monolignol conjugation and polymerization > lignin laccase (12); Cell wall organisation > lignin > monolignol conjugation and polymerization > lignin peroxidase (7)

Cell wall organisation > lignin > monolignol conjugation and polymerization > p-coumaroyl-CoA:monolignol transferase (PMT) (5):
- Sspon.07G0013840-1A
- Sspon.07G0013840-2B
- Sspon.07G0013840-3C
- Sspon.07G0020280-1A
- Sspon.07G0020280-2B

Cell wall organisation > lignin > monolignol conjugation and polymerization > lignin laccase (12):
Sspon.01G0006370-3D, Sspon.03G0002930-2D, Sspon.03G0002880-1P, Sspon.03G0029550-1B, Sspon.01G0006370-1A, Sspon.07G0006400-1A, Sspon.03G0002880-2B, Sspon.07G0006400-3C, Sspon.03G0002920-1A, Sspon.01G0006370-2C, Sspon.07G0006400-2B, Sspon.03G0002880-1A

Cell wall organisation > lignin > monolignol conjugation and polymerization > lignin peroxidase (7):
- Sspon.03G0013610-1A
- Sspon.03G0013610-2B
- Sspon.03G0043040-1C
- Sspon.03G0043040-2D
- Sspon.03G0046580-1D
- Sspon.05G0011490-1A
- Sspon.05G0011490-2B
